Organism: Thalassococcus S3, genome GCF_004216475.1 (Alphaproteobacteria); 8 of 10 orthologous groups of one pathway present.

- ThrA, Homoserine dehydrogenase (COG0460; EC 1.1.1.3): CFI11_RS08175 (WP_130404831.1, 428 aa)
- MetA, Homoserine O-succinyltransferase (COG1897; EC 2.3.1.46): CFI11_RS10830 (WP_130405811.1, 308 aa)
- MetC, Cystathionine gamma-synthase (COG0626; EC 2.5.1.48): CFI11_RS11690 (WP_130406122.1, 395 aa), CFI11_RS14655 (WP_130407206.1, 396 aa), CFI11_RS16015 (WP_130407701.1, 394 aa)
- MET17, O-acetylhomoserine sulfhydrylase (COG2873; EC 2.5.1.49): CFI11_RS14435 (WP_130407123.1, 430 aa)
- MetE, Methionine synthase II (cobalamin-independent) (COG0620; EC 2.1.1.14): CFI11_RS22080 (WP_130409647.1, 376 aa)
- MetH1, Methionine synthase I (cobalamin-dependent), methyltransferase domain (COG0646; EC 2.1.1.13): CFI11_RS12795 (WP_130406521.1, 337 aa)
- MetH2, Methionine synthase I, cobalamin-binding domain (COG1410; EC 2.1.1.13): CFI11_RS12155 (WP_130406288.1, 353 aa)
- MetK, S-adenosylmethionine synthetase (COG0192; EC 2.5.1.6): CFI11_RS05800 (WP_130403963.1, 393 aa)
Not found in this genome: MET2 (COG2021), MetK2 (COG1812)

Pathway or system: Methionine biosynthesis.
